Organism: Paenibacillus protaetiae. Proteins placed by automatic annotation (unreviewed entries).

Sub-pathway: myo-inositol from D-glucose 6-phosphate
Step 2 of 2: inositol-phosphate phosphatase (EC 3.1.3.25). Genes: ET464_15420 (A0A4P6EY00)
  a myo-inositol phosphate + H2O = myo-inositol + phosphate [RHEA:24056]

Pathway: myo-inositol biosynthesis (polyol metabolism) in Paenibacillus protaetiae.
